PDCD5
Organism: Homo sapiens
Modification: phosphorylation
Evidence: text mining, prediction, high-throughput screens or automatic expansion of pathway diagrams; not curated as such by hand; the effect may be indirect
Protein name: Programmed cell death protein 5

Proteins and sites reported downstream:
TP53: Ser9 [REACH; PMID 22914926]